Organism: Rhodoferax lacus. Proteins placed by automatic annotation (unreviewed entries).

Sub-pathway: acetoacetate from (S)-3-hydroxy-3-methylglutaryl-CoA
Step 1 of 1: hydroxymethylglutaryl-CoA lyase (EC 4.1.3.4). Genes: DIC66_14210 (A0A3E1R9W6)
  (3S)-3-hydroxy-3-methylglutaryl-CoA = acetoacetate + acetyl-CoA [RHEA:24404]

Pathway: (S)-3-hydroxy-3-methylglutaryl-CoA degradation (metabolic intermediate metabolism) in Rhodoferax lacus.
